Pentose and glucuronate interconversions in Lactobacillus algidus DSM 15638
Subsystem of AGORA2 Lactobacillus algidus DSM 15638, a genome-scale metabolic model of Lactobacillus algidus DSM 15638, version 2.01. It holds 4 reactions and 4 genes.
Reactions are grouped by the subsystem they have in other AGORA2 strains.

- L-arabinitol + NADP+ ⇌ L-arabinose + H+ + NADPH in the cytoplasm. L-arabinitol:NADP oxidoreductase (EC 1.1.1.21), encoded by FC66_RS04320.
- L-arabinose ⇌ L-Ribulose in the cytoplasm. L-arabinose isomerase (EC 5.3.1.4), encoded by FC66_RS03825.
- 2-Dehydro-3-deoxy-D-gluconate + ATP → 2-Dehydro-3-deoxy-D-gluconate 6-phosphate + ADP + H+ in the cytoplasm. 2-dehydro-3-deoxygluconokinase (EC 2.7.1.178, 2.7.1.45), encoded by FC66_RS01745.
- L-Ribulose 5-phosphate ⇌ D-xylulose 5-phosphate(2-) in the cytoplasm. L-ribulose-phosphate 4-epimerase (EC 5.1.3.4), encoded by FC66_RS03830.